A KEGG organism pathway
Organism: Candidatus Promineifilum breve (Prokaryotes > Bacteria > Chloroflexota > Promineifilum)
The steps and any description are KEGG's general ones. This genome's genes are matched to them by orthology.

Reactions
  L-Glutamate => L-Glutamyl-tRNA(Glu). tRNA(Glu) + L-Glutamate + ATP <=> L-Glutamyl-tRNA(Glu) + Diphosphate + AMP (R05578, EC 6.1.1.17). Catalysed by glutamyl-tRNA synthetase: gltX (CFX0092_A1459).
  (S)-4-Amino-5-oxopentanoate => 5-Aminolevulinate. 5-Aminolevulinate <=> (S)-4-Amino-5-oxopentanoate (R02272, EC 5.4.3.8). Catalysed by glutamate-1-semialdehyde 2,1-aminomutase: CFX0092_A3356.
  Uroporphyrinogen III => Coproporphyrinogen III. Uroporphyrinogen III <=> Coproporphyrinogen III + 4 CO2 (R03197, EC 4.1.1.37). Catalysed by uroporphyrinogen decarboxylase: CFX0092_A1230.
  Protoporphyrin => Heme. Protoporphyrin + Fe2+ <=> Heme + 2 H+ (R00310, EC 4.98.1.1). Catalysed by protoporphyrin/coproporphyrin ferrochelatase: hemH (CFX0092_A1617).
  Cob(II)yrinate a,c diamide => Adenosyl cobyrinate a,c diamide. 2 ATP + 2 Cob(II)yrinate a,c diamide + [Reduced NADPH---hemoprotein reductase] <=> 2 Triphosphate + 2 Adenosyl cobyrinate a,c diamide + [Oxidized NADPH---hemoprotein reductase] (R12184, EC 2.5.1.17). Catalysed by cob(I)alamin adenosyltransferase: yvqK (CFX0092_A0374).
  Coproporphyrin III => Fe-coproporphyrin III. Fe-coproporphyrin III + 2 H+ <=> Coproporphyrin III + Fe2+ (R11329, EC 4.99.1.9). Catalysed by protoporphyrin/coproporphyrin ferrochelatase: hemH.
  Cob(I)yrinate a,c diamide => Adenosyl cobyrinate a,c diamide. Cob(I)yrinate a,c diamide + ATP <=> Adenosyl cobyrinate a,c diamide + Triphosphate (R05220, EC 2.5.1.17). Catalysed by cob(I)alamin adenosyltransferase: yvqK.
  Uroporphyrinogen I => Coproporphyrinogen I. Uroporphyrinogen I <=> Coproporphyrinogen I + 4 CO2 (R04972, EC 4.1.1.37). Catalysed by uroporphyrinogen decarboxylase: CFX0092_A1230.
  Fe2+ => Fe3+. Oxygen + 4 Fe2+ + 4 H+ <=> 4 Fe3+ + 2 H2O (R00078, EC 1.16.3.1). Catalysed by bacterioferritin: CFX0092_B0175.
  Heme => Heme O. Heme + H2O + trans,trans-Farnesyl diphosphate <=> Heme O + Diphosphate (R07411, EC 2.5.1.141). Catalysed by heme o synthase: ctaB (CFX0092_A2531).
  Heme O => Heme A. Heme O + H2O + 2 Acceptor <=> Heme A + 2 Reduced acceptor (R07412, EC 1.17.99.9). Catalysed by heme a synthase: CFX0092_A3141.
  Cob(I)alamin => Cobamide coenzyme. ATP + Cob(I)alamin <=> Triphosphate + Cobamide coenzyme (R01492, EC 2.5.1.17). Catalysed by cob(I)alamin adenosyltransferase: yvqK.
  Cobinamide => Adenosyl cobinamide. ATP + Cobinamide <=> Triphosphate + Adenosyl cobinamide (R07268, EC 2.5.1.17). Catalysed by cob(I)alamin adenosyltransferase: yvqK.

This pathway is Porphyrin metabolism - Candidatus Promineifilum breve.
KEGG pathway pbf00860
Class: Metabolism > Metabolism of cofactors and vitamins

Porphyrins are a group of chemical compounds with the backbone ring structure consisting of four linked pyrrole units. Metal complexes of porphyrins, as well as those of corrinoids with the one-carbon shorter ring structure, play important biological roles. They include iron-containing heme, magnesium-containing chlorophyll, nickel-containing coenzyme F430 and cobalt-containing cobamide (such as vitamin B12 coenzyme) as shown in this map.
